Organism: Chlorocebus sabaeus
Source: Rat Genome Database Pathway Ontology annotations
Evidence codes: ISO sequence orthology

Genes annotated directly (7):
- POR (cytochrome p450 oxidoreductase): ISO PMID:18821018
- STAR (steroidogenic acute regulatory protein): ISO PMID:18821018
- FDXR (ferredoxin reductase): ISO PMID:18821018
- CYP11A1 (cytochrome P450 family 11 subfamily A member 1): ISO from SMPDB; ISO PMID:18821018
- CYP17A1 (cytochrome P450 family 17 subfamily A member 1): ISO from SMPDB; ISO PMID:18821018
- CYP19A1 (cytochrome P450 family 19 subfamily A member 1): ISO PMID:15583024
- FDX1 (ferredoxin 1): ISO PMID:18821018

Genes annotated directly: ISO from SMPDB (7):
- AKR1C4 (aldo-keto reductase family 1 member C4)
- AKR1D1 (aldo-keto reductase family 1 member D1)
- CYP11B1 (cytochrome P450 family 11 subfamily B member 1)
- CYP11B2 (cytochrome P450 family 11 subfamily B member 2)
- CYP21A2 (cytochrome P450 family 21 subfamily A member 2)
- HSD11B1 (hydroxysteroid 11-beta dehydrogenase 1)
- HSD11B2 (hydroxysteroid 11-beta dehydrogenase 2)

Further genes annotated to more specific terms (8):
- SRD5A1 (steroid 5 alpha-reductase 1)
- STS (steroid sulfatase)
- SULT1E1 (sulfotransferase family 1E member 1)
- SRD5A2 (steroid 5 alpha-reductase 2)
- HSD17B3 (hydroxysteroid 17-beta dehydrogenase 3)
- HSD17B2 (hydroxysteroid 17-beta dehydrogenase 2)
- SULT2A1 (sulfotransferase family 2A member 1)
- HSD17B1 (hydroxysteroid 17-beta dehydrogenase 1)

Pathway: steroid hormone biosynthetic pathway
Those metabolic reactions involved in the synthesis of steroid hormones. All steroid hormones are derived from cholesterol. Steroid hormone metabolism is extremely complex and its molecular details are incompletely understood. De novo steroid biosynthesis is confined to very few tissues, primarily the adrenals, the gonads and the placenta.
Identifier: PW:0000040
Parent terms: is a steroid biosynthetic pathway; is a steroid hormone metabolic pathway
Child terms with annotated genes: C21-steroid hormone biosynthetic pathway (9); C19-steroid hormone biosynthetic pathway (12); C18-steroid hormone biosynthetic pathway (13)
